vitamin E biosynthesis (tocopherols)

Organism: Corchorus capsularis
Source: CcapsularisCyc enzyme list, placed on PMN pathways by enzyme name (computationally predicted pathway/genome database)

Identifier: PWY-1422
Synonyms: tocopherol biosynthesis
Pathway class: Vitamin Biosynthesis; Quinol and Quinone Biosynthesis
Evidence in the reference record: computational

Summary (from the reference record of this pathway):
Vitamin E refers to a collection of tocopherols including alpha-, beta-, gamma-, and delta-tocopherols which differ only in the number and position of methyl groups on the chromanol ring. Tocopherols are essential dietary components for humans and animals and act primarily as antioxidants. As for plants, they are proposed to be involved in the protection of chloroplast lipids and chlorophylls against oxidative damages. Alpha-tocopherol has been shown with the highest vitamin E activity. Tocopherols are synthesized only by photosynthetic organisms. Genes of all the pathway enzymes have been cloned from Arabidopsis.

Steps:
1. 3-(4-hydroxyphenyl)pyruvate + dioxygen => CO2 + homogentisate (EC 1.13.11.27; 4-HYDROXYPHENYLPYRUVATE-DIOXYGENASE-RXN)
   enzyme: 4-hydroxyphenylpyruvate dioxygenase, encoded by CCACVL1_02160, CCACVL1_02383, CCACVL1_05319, CCACVL1_05322, CCACVL1_05323, CCACVL1_05324, CCACVL1_05325
2. H+ + homogentisate + phytyl diphosphate => 2-methyl-6-phytyl-1,4-benzoquinol + CO2 + diphosphate (EC 2.5.1.115; RXN-2541)
   enzyme: homogentisate phytyltransferase, encoded by CCACVL1_29534, CCACVL1_11084
3. S-adenosyl-L-methionine + 2-methyl-6-phytyl-1,4-benzoquinol => H+ + 2,3-dimethyl-6-phytyl-1,4-benzoquinol + S-adenosyl-L-homocysteine (EC 2.1.1.295; RXN-2542)
   enzyme: 2-methyl-6-phytyl-1,4-benzoquinone methyltransferase, encoded by CCACVL1_14452, CCACVL1_27651
4. 2,3-dimethyl-6-phytyl-1,4-benzoquinol => γ-tocopherol (EC 5.5.1.24; RXN-2543)
   enzyme: gamma-tocopherol cyclase, encoded by CCACVL1_23162
5. S-adenosyl-L-methionine + γ-tocopherol => H+ + S-adenosyl-L-homocysteine + α-tocopherol (EC 2.1.1.95; TOCOPHEROL-O-METHYLTRANSFERASE-RXN)
   enzyme: gamma-tocopherol methyltransferase, encoded by CCACVL1_07887, CCACVL1_02179
6. 2-methyl-6-phytyl-1,4-benzoquinol => δ-tocopherol (EC 5.5.1.24; RXN-2561)
   enzyme: delta-tocopherol cyclase, encoded by CCACVL1_23162
   follows step 2
7. S-adenosyl-L-methionine + δ-tocopherol => H+ + β-tocopherol + S-adenosyl-L-homocysteine (EC 2.1.1.95; RXN-2562)
   enzyme: delta-tocopherol methyltransferase, encoded by CCACVL1_07887, CCACVL1_02179

Genes (14): CCACVL1_02160, CCACVL1_02383, CCACVL1_05319, CCACVL1_05322, CCACVL1_05323, CCACVL1_05324, CCACVL1_05325, CCACVL1_29534, CCACVL1_11084, CCACVL1_14452, CCACVL1_27651, CCACVL1_23162, CCACVL1_07887, CCACVL1_02179
